A KEGG organism pathway
Organism: Homoserinimonas hongtaonis (Prokaryotes > Bacteria > Actinomycetota > Homoserinimonas)
Projected from a reference pathway through KEGG orthologs, so not all of it need apply to this organism.

[Reactions]
  UDP-N-acetyl-alpha-D-glucosamine => UDP-N-acetyl-3-(1-carboxyvinyl)-D-glucosamine. Phosphoenolpyruvate + UDP-N-acetyl-alpha-D-glucosamine <=> UDP-N-acetyl-3-(1-carboxyvinyl)-D-glucosamine + Orthophosphate (R00660, EC 2.5.1.7). Catalysed by UDP-N-acetylglucosamine 1-carboxyvinyltransferase: murA (C2138_08970).
  UDP-N-acetyl-3-(1-carboxyvinyl)-D-glucosamine => UDP-N-acetylmuramate. UDP-N-acetylmuramate + NAD+ <=> UDP-N-acetyl-3-(1-carboxyvinyl)-D-glucosamine + NADH + H+ (R03191, EC 1.3.1.98). Catalysed by UDP-N-acetylmuramate dehydrogenase: C2138_01125.
  UDP-N-acetylmuramate => UDP-N-acetylmuramoyl-L-alanine. ATP + UDP-N-acetylmuramate + L-Alanine <=> ADP + Orthophosphate + UDP-N-acetylmuramoyl-L-alanine (R03193, EC 6.3.2.8). Catalysed by UDP-N-acetylmuramate--alanine ligase: murC (C2138_05815).
  UDP-N-acetylmuramoyl-L-alanyl-gamma-D-glutamyl-L-lysine + D-Alanyl-D-alanine => UDPMurNAc(oyl-L-Ala-D-gamma-Glu-L-Lys-D-Ala-D-Ala). ATP + UDP-N-acetylmuramoyl-L-alanyl-gamma-D-glutamyl-L-lysine + D-Alanyl-D-alanine <=> ADP + Orthophosphate + UDPMurNAc(oyl-L-Ala-D-gamma-Glu-L-Lys-D-Ala-D-Ala) (R04573, EC 6.3.2.10). Catalysed by UDP-N-acetylmuramoyl-tripeptide--D-alanyl-D-alanine ligase: C2138_05785, C2138_08935.
  UDPMurNAc(oyl-L-Ala-D-gamma-Glu-L-Lys-D-Ala-D-Ala) + di-trans,poly-cis-Undecaprenyl phosphate => MurAc(oyl-L-Ala-D-gamma-Glu-L-Lys-D-Ala-D-Ala)-diphospho-undecaprenol. UDPMurNAc(oyl-L-Ala-D-gamma-Glu-L-Lys-D-Ala-D-Ala) + di-trans,poly-cis-Undecaprenyl phosphate <=> UMP + MurAc(oyl-L-Ala-D-gamma-Glu-L-Lys-D-Ala-D-Ala)-diphospho-undecaprenol (R05629, EC 2.7.8.13). Catalysed by phospho-N-acetylmuramoyl-pentapeptide-transferase: C2138_05790.
  MurAc(oyl-L-Ala-D-gamma-Glu-L-Lys-D-Ala-D-Ala)-diphospho-undecaprenol => Undecaprenyl-diphospho-N-acetylmuramoyl-(N-acetylglucosamine)-L-alanyl-gamma-D-glutamyl-L-lysyl-D-alanyl-D-alanine. MurAc(oyl-L-Ala-D-gamma-Glu-L-Lys-D-Ala-D-Ala)-diphospho-undecaprenol + UDP-N-acetyl-alpha-D-glucosamine <=> Undecaprenyl-diphospho-N-acetylmuramoyl-(N-acetylglucosamine)-L-alanyl-gamma-D-glutamyl-L-lysyl-D-alanyl-D-alanine + UDP (R05662, EC 2.4.1.227). Catalysed by UDP-N-acetylglucosamine--N-acetylmuramyl-(pentapeptide) pyrophosphoryl-undecaprenol N-acetylglucosamine transferase: C2138_05810.
  Undecaprenyl-diphospho-N-acetylmuramoyl-(N-acetylglucosamine)-L-alanyl-gamma-D-glutamyl-L-lysyl-D-alanyl-D-alanine => Undecaprenyl-diphospho-N-acetylmuramoyl-(N-acetylglucosamine)-L-alanyl-D-isoglutaminyl-L-lysyl-D-alanyl-D-alanine. ATP + Undecaprenyl-diphospho-N-acetylmuramoyl-(N-acetylglucosamine)-L-alanyl-gamma-D-glutamyl-L-lysyl-D-alanyl-D-alanine + Ammonia <=> ADP + Orthophosphate + Undecaprenyl-diphospho-N-acetylmuramoyl-(N-acetylglucosamine)-L-alanyl-D-isoglutaminyl-L-lysyl-D-alanyl-D-alanine (R05030, EC 6.3.5.13). Catalysed by lipid II isoglutaminyl synthase (glutamine-hydrolysing): C2138_07085.
  UDP-N-acetylmuramoyl-L-alanyl-D-glutamate => UDP-N-acetylmuramoyl-L-alanyl-gamma-D-glutamyl-meso-2,6-diaminopimelate. ATP + UDP-N-acetylmuramoyl-L-alanyl-D-glutamate + meso-2,6-Diaminoheptanedioate <=> ADP + Orthophosphate + UDP-N-acetylmuramoyl-L-alanyl-gamma-D-glutamyl-meso-2,6-diaminopimelate (R02788, EC 6.3.2.13). Catalysed by UDP-N-acetylmuramoyl-L-alanyl-D-glutamate--2,6-diaminopimelate ligase: C2138_05780.
  UDP-N-acetylmuramoyl-L-alanyl-gamma-D-glutamyl-meso-2,6-diaminopimelate + D-Alanyl-D-alanine => UDP-N-acetylmuramoyl-L-alanyl-D-glutamyl-6-carboxy-L-lysyl-D-alanyl-D-alanine. ATP + UDP-N-acetylmuramoyl-L-alanyl-gamma-D-glutamyl-meso-2,6-diaminopimelate + D-Alanyl-D-alanine <=> ADP + Orthophosphate + UDP-N-acetylmuramoyl-L-alanyl-D-glutamyl-6-carboxy-L-lysyl-D-alanyl-D-alanine (R04617, EC 6.3.2.10). Catalysed by UDP-N-acetylmuramoyl-tripeptide--D-alanyl-D-alanine ligase: C2138_05785, C2138_08935.
  UDP-N-acetylmuramoyl-L-alanyl-D-glutamyl-6-carboxy-L-lysyl-D-alanyl-D-alanine + di-trans,poly-cis-Undecaprenyl phosphate => Undecaprenyl-diphospho-N-acetylmuramoyl-L-alanyl-D-glutamyl-meso-2,6-diaminopimeloyl-D-alanyl-D-alanine. UDP-N-acetylmuramoyl-L-alanyl-D-glutamyl-6-carboxy-L-lysyl-D-alanyl-D-alanine + di-trans,poly-cis-Undecaprenyl phosphate <=> UMP + Undecaprenyl-diphospho-N-acetylmuramoyl-L-alanyl-D-glutamyl-meso-2,6-diaminopimeloyl-D-alanyl-D-alanine (R05630, EC 2.7.8.13). Catalysed by phospho-N-acetylmuramoyl-pentapeptide-transferase: C2138_05790.
  Undecaprenyl-diphospho-N-acetylmuramoyl-L-alanyl-D-glutamyl-meso-2,6-diaminopimeloyl-D-alanyl-D-alanine => Undecaprenyl-diphospho-N-acetylmuramoyl-(N-acetylglucosamine)-L-alanyl-D-glutamyl-meso-2,6-diaminopimeloyl-D-alanyl-D-alanine. Undecaprenyl-diphospho-N-acetylmuramoyl-L-alanyl-D-glutamyl-meso-2,6-diaminopimeloyl-D-alanyl-D-alanine + UDP-N-acetyl-alpha-D-glucosamine <=> Undecaprenyl-diphospho-N-acetylmuramoyl-(N-acetylglucosamine)-L-alanyl-D-glutamyl-meso-2,6-diaminopimeloyl-D-alanyl-D-alanine + UDP (R05032, EC 2.4.1.227). Catalysed by UDP-N-acetylglucosamine--N-acetylmuramyl-(pentapeptide) pyrophosphoryl-undecaprenol N-acetylglucosamine transferase: C2138_05810.
  UDP-N-acetylmuramoyl-L-alanine => UDP-N-acetyl-alpha-D-muramoyl-L-alanyl-L-glutamate. ATP + UDP-N-acetylmuramoyl-L-alanine + L-Glutamate <=> ADP + Orthophosphate + UDP-N-acetyl-alpha-D-muramoyl-L-alanyl-L-glutamate (R12272, EC 6.3.2.53). Catalysed by UDP-N-acetylmuramoyl-L-alanine---L-glutamate ligase: C2138_03505.
  UDP-N-acetyl-alpha-D-muramoyl-L-alanyl-L-glutamate => UDP-N-acetylmuramoyl-L-alanyl-D-glutamate. ATP + UDP-N-acetyl-alpha-D-muramoyl-L-alanyl-L-glutamate + H2O <=> AMP + Diphosphate + UDP-N-acetylmuramoyl-L-alanyl-D-glutamate (R12271, EC 5.1.1.23). Catalysed by UDP-N-acetyl-alpha-D-muramoyl-L-alanyl-L-glutamate epimerase: C2138_03500.
  UDP-N-acetyl-3-(1-carboxyvinyl)-D-glucosamine => UDP-N-acetylmuramate. UDP-N-acetylmuramate + NADP+ <=> UDP-N-acetyl-3-(1-carboxyvinyl)-D-glucosamine + NADPH + H+ (R03192, EC 1.3.1.98). Catalysed by UDP-N-acetylmuramate dehydrogenase: C2138_01125.
  D-Alanine <=> D-Alanyl-D-alanine. ATP + 2 D-Alanine <=> ADP + Orthophosphate + D-Alanyl-D-alanine (R01150, EC 6.3.2.4). Catalysed by D-alanine-D-alanine ligase: C2138_08930, C2138_13505.
  trans,trans-Farnesyl diphosphate => di-trans,poly-cis-Undecaprenyl diphosphate. trans,trans-Farnesyl diphosphate + 8 Isopentenyl diphosphate <=> di-trans,poly-cis-Undecaprenyl diphosphate + 8 Diphosphate (R06447, EC 2.5.1.31). Catalysed by undecaprenyl diphosphate synthase: C2138_07460.
  di-trans,poly-cis-Undecaprenyl diphosphate => di-trans,poly-cis-Undecaprenyl phosphate. di-trans,poly-cis-Undecaprenyl diphosphate + H2O <=> di-trans,poly-cis-Undecaprenyl phosphate + Orthophosphate (R05627, EC 3.6.1.27). Catalysed by undecaprenyl-diphosphatase: C2138_06040.

[Other genes on the map]
  C2138_05775: penicillin-binding protein 2 [K03587; EC 3.4.16.4]
  C2138_00095: cell division protein FtsI [K05364]
  C2138_06320: D-alanyl-D-alanine carboxypeptidase [K07258; EC 3.4.16.4]
  C2138_12555: D-alanyl-D-alanine carboxypeptidase [K07258; EC 3.4.16.4]
  C2138_02350: hypothetical protein [K07259; EC 3.4.16.4, 3.4.21.-]
  C2138_00410: hypothetical protein [K07260; EC 3.4.17.14]

This pathway is Peptidoglycan biosynthesis - Homoserinimonas hongtaonis.
KEGG pathway salc00550
Class: Metabolism > Glycan biosynthesis and metabolism
